EFNB3
Organism: Equus caballus

Ligands in cell-cell communication lists:
- EPHA4: listed by ConnectomeDB2025; inferred from the human pair; PMID 22568954
- EPHB1: listed by ConnectomeDB2025; inferred from the human pair; PMID 22568954
- EPHB2: listed by ConnectomeDB2025; inferred from the human pair; PMID 20410461, 22568954
- EPHB3: listed by ConnectomeDB2025; inferred from the human pair; PMID 22568954, 38426726
- EPHB4: listed by ConnectomeDB2025; inferred from the human pair; PMID 22568954
- EPHB6: listed by ConnectomeDB2025; inferred from the human pair; PMID 22568954
- RELN: listed by ConnectomeDB2025; inferred from the human pair; PMID 21460838